Amino acid metabolism > degradation > threonine > threonine dehydratase
Lonicera japonica, MapMan bin assignment (PLAZA 5.0)

Identifier: 4.2.5.2
Parent bin: Amino acid metabolism > degradation > threonine

Genes assigned to this bin (1):
- Lj3A1008G68
